A KEGG organism pathway
Organism: Streptomyces griseoincarnatus (Prokaryotes > Bacteria > Actinomycetota > Streptomyces)
Derived from the reference map by orthology, which does not show that the pathway is active here.

## Reaction sequence 1
Step 1: D-Glyceraldehyde 3-phosphate + Pyruvate <=> 1-Deoxy-D-xylulose 5-phosphate. Pyruvate + D-Glyceraldehyde 3-phosphate <=> 1-Deoxy-D-xylulose 5-phosphate + CO2 (R05636, EC 2.2.1.7). Catalysed by 1-deoxy-D-xylulose-5-phosphate synthase: dxs (UBV09_26530), dxs (UBV09_29760).
Step 2: 1-Deoxy-D-xylulose 5-phosphate => 2-C-Methyl-D-erythritol 4-phosphate. 2-C-Methyl-D-erythritol 4-phosphate + NADP+ <=> 1-Deoxy-D-xylulose 5-phosphate + NADPH + H+ (R05688, EC 1.1.1.267). Catalysed by 1-deoxy-D-xylulose-5-phosphate reductoisomerase: dxr (UBV09_24770).
Step 3: 2-C-Methyl-D-erythritol 4-phosphate => 4-(Cytidine 5'-diphospho)-2-C-methyl-D-erythritol. 2-C-Methyl-D-erythritol 4-phosphate + CTP <=> 4-(Cytidine 5'-diphospho)-2-C-methyl-D-erythritol + Diphosphate (R05633, EC 2.7.7.60). Catalysed by 2-C-methyl-D-erythritol 4-phosphate cytidylyltransferase: ispD (UBV09_15265).
Step 4: 4-(Cytidine 5'-diphospho)-2-C-methyl-D-erythritol => 2-Phospho-4-(cytidine 5'-diphospho)-2-C-methyl-D-erythritol. 4-(Cytidine 5'-diphospho)-2-C-methyl-D-erythritol + ATP <=> 2-Phospho-4-(cytidine 5'-diphospho)-2-C-methyl-D-erythritol + ADP (R05634, EC 2.7.1.148). Catalysed by 4-diphosphocytidyl-2-C-methyl-D-erythritol kinase: UBV09_13945.
Step 5: 2-Phospho-4-(cytidine 5'-diphospho)-2-C-methyl-D-erythritol => 2-C-Methyl-D-erythritol 2,4-cyclodiphosphate. 2-Phospho-4-(cytidine 5'-diphospho)-2-C-methyl-D-erythritol <=> 2-C-Methyl-D-erythritol 2,4-cyclodiphosphate + CMP (R05637, EC 4.6.1.12). Catalysed by 2-C-methyl-D-erythritol 2,4-cyclodiphosphate synthase: ispF (UBV09_15260).
Step 6: 2-C-Methyl-D-erythritol 2,4-cyclodiphosphate => 1-Hydroxy-2-methyl-2-butenyl 4-diphosphate. 2-C-Methyl-D-erythritol 2,4-cyclodiphosphate + 2 Reduced ferredoxin <=> 1-Hydroxy-2-methyl-2-butenyl 4-diphosphate + H2O + 2 Oxidized ferredoxin (R08689, EC 1.17.7.1). Catalysed by (E)-4-hydroxy-3-methylbut-2-enyl-diphosphate synthase: ispG (UBV09_24780), ispG (UBV09_29755). Alternatively: 1-Hydroxy-2-methyl-2-butenyl 4-diphosphate + H2O + Oxidized flavodoxin <=> 2-C-Methyl-D-erythritol 2,4-cyclodiphosphate + Reduced flavodoxin (R10859, EC 1.17.7.3). Catalysed by (E)-4-hydroxy-3-methylbut-2-enyl-diphosphate synthase: ispG.
Step 7: 1-Hydroxy-2-methyl-2-butenyl 4-diphosphate => Isopentenyl diphosphate. 1-Hydroxy-2-methyl-2-butenyl 4-diphosphate + 2 Reduced ferredoxin + 2 H+ <=> Isopentenyl diphosphate + 2 Oxidized ferredoxin + H2O (R05884, EC 1.17.7.4). Catalysed by 4-hydroxy-3-methylbut-2-en-1-yl diphosphate reductase: UBV09_21880.
Step 8: Isopentenyl diphosphate <=> Dimethylallyl diphosphate (R01123, EC 5.3.3.2). Catalysed by isopentenyl-diphosphate Delta-isomerase: idi (UBV09_29670).

## Reaction sequence 2
Step 1: Dimethylallyl diphosphate + Isopentenyl diphosphate => Geranyl diphosphate. Dimethylallyl diphosphate + Isopentenyl diphosphate <=> Diphosphate + Geranyl diphosphate (R01658, EC 2.5.1.1). Catalysed by geranylgeranyl diphosphate synthase, type I: UBV09_01295, UBV09_22760, UBV09_29735.
Step 2: Geranyl diphosphate + Isopentenyl diphosphate => trans,trans-Farnesyl diphosphate. Geranyl diphosphate + Isopentenyl diphosphate <=> Diphosphate + trans,trans-Farnesyl diphosphate (R02003, EC 2.5.1.10). Catalysed by geranylgeranyl diphosphate synthase, type I: UBV09_01295, UBV09_22760, UBV09_29735.
Step 3: trans,trans-Farnesyl diphosphate + Isopentenyl diphosphate => Geranylgeranyl diphosphate. trans,trans-Farnesyl diphosphate + Isopentenyl diphosphate <=> Diphosphate + Geranylgeranyl diphosphate (R02061, EC 2.5.1.29). Catalysed by geranylgeranyl diphosphate synthase, type I: UBV09_01295, UBV09_22760, UBV09_29735.

## Further reactions
* Acetyl-CoA <=> Acetoacetyl-CoA. 2 Acetyl-CoA <=> CoA + Acetoacetyl-CoA (R00238, EC 2.3.1.9). Catalysed by acetyl-CoA C-acetyltransferase: UBV09_13605, UBV09_19395, UBV09_23525, UBV09_29590.
* trans-Anhydromevalonate 5-phosphate => Isopentenyl phosphate. trans-Anhydromevalonate 5-phosphate <=> Isopentenyl phosphate + CO2 (R12895, EC 4.1.1.126). Catalysed by flavin prenyltransferase: UBV09_19330.
* Geranyl diphosphate + Isopentenyl diphosphate => 2-cis,6-trans-Farnesyl diphosphate. Geranyl diphosphate + Isopentenyl diphosphate <=> 2-cis,6-trans-Farnesyl diphosphate + Diphosphate (R08528, EC 2.5.1.68). Catalysed by short-chain Z-isoprenyl diphosphate synthase: UBV09_21755.
* 1-Hydroxy-2-methyl-2-butenyl 4-diphosphate => Dimethylallyl diphosphate. Dimethylallyl diphosphate + 2 Oxidized ferredoxin + H2O <=> 1-Hydroxy-2-methyl-2-butenyl 4-diphosphate + 2 Reduced ferredoxin + 2 H+ (R08210, EC 1.17.7.4). Catalysed by 4-hydroxy-3-methylbut-2-en-1-yl diphosphate reductase: UBV09_21880.
* trans,trans-Farnesyl diphosphate => di-trans,poly-cis-Undecaprenyl diphosphate. trans,trans-Farnesyl diphosphate + 8 Isopentenyl diphosphate <=> di-trans,poly-cis-Undecaprenyl diphosphate + 8 Diphosphate (R06447, EC 2.5.1.31). Catalysed by undecaprenyl diphosphate synthase: uppS (UBV09_00860), UBV09_10755.

The pathway described above: Terpenoid backbone biosynthesis - Streptomyces griseoincarnatus
KEGG pathway sgro00900
Class: Metabolism > Metabolism of terpenoids and polyketides

## Modules complete in this genome
* C10-C20 isoprenoid biosynthesis, bacteria (M00364)
* C10-C20 isoprenoid biosynthesis, archaea (M00365)
* C5 isoprenoid biosynthesis, non-mevalonate pathway (M00096)
